Ubiquinone biosynthesis in Noviherbaspirillum sedimenti

Class: Cofactor biosynthesis. Proteins placed by automatic annotation (unreviewed entries).

Member: chorismate lyase (EC 4.1.3.40). Genes: ubiC (D3878_20925, A0A3A3GS07)
  chorismate = 4-hydroxybenzoate + pyruvate [RHEA:16505]
Member: 4-hydroxybenzoate polyprenyltransferase (EC 2.5.1.39). Genes: ubiA (D3878_11795, A0A3A3G155)
  all-trans-octaprenyl diphosphate + 4-hydroxybenzoate = 4-hydroxy-3-(all-trans-octaprenyl)benzoate + diphosphate [RHEA:27782]
Member: 2-methoxy-6-polyprenyl-1,4-benzoquinol methylase (EC 2.1.1.201); demethylmenaquinone methyltransferase (EC 2.1.1.163). Genes: ubiE (D3878_20055, A0A3A3GRM4)
  a 2-methoxy-6-(all-trans-polyprenyl)benzene-1,4-diol + S-adenosyl-L-methionine = a 5-methoxy-2-methyl-3-(all-trans-polyprenyl)benzene-1,4-diol + S-adenosyl-L-homocysteine + H(+) [RHEA:28286]
  a 2-demethylmenaquinol + S-adenosyl-L-methionine = a menaquinol + S-adenosyl-L-homocysteine + H(+) [RHEA:42640]
Member: 4-hydroxy-3-polyprenylbenzoate decarboxylase (EC 4.1.1.98). Genes: ubiD (D3878_09050, A0A3A3GHH8)
  a 4-hydroxy-3-(all-trans-polyprenyl)benzoate + H(+) = a 2-(all-trans-polyprenyl)phenol + CO2 [RHEA:41680]
Member: 3-demethylubiquinol 3-O-methyltransferase (EC 2.1.1.64); 2-polyprenyl-6-hydroxyphenol methylase (EC 2.1.1.222). Genes: ubiG (D3878_22560, A0A3A3GNX6)
  a 3-demethylubiquinol + S-adenosyl-L-methionine = a ubiquinol + S-adenosyl-L-homocysteine + H(+) [RHEA:44380]
  a 3-(all-trans-polyprenyl)benzene-1,2-diol + S-adenosyl-L-methionine = a 2-methoxy-6-(all-trans-polyprenyl)phenol + S-adenosyl-L-homocysteine + H(+) [RHEA:31411]
Member: 3-demethoxyubiquinol 3-hydroxylase (EC 1.14.99.60). Genes: coq7 (D3878_12175, A0A3A3G2S6)
  a 5-methoxy-2-methyl-3-(all-trans-polyprenyl)benzene-1,4-diol + AH2 + O2 = a 3-demethylubiquinol + A + H2O [RHEA:50908]
Other members. Genes: D3878_12350 (A0A3A3G1B6), D3878_11650 (A0A3A3G2J4), ubiK (D3878_16705, A0A3A3G3F5), ubiB (D3878_20070, A0A3A3G521), ubiJ (D3878_20065, A0A3A3GAH0)
